Organism: Zea mays CML228
Source: MaizeGDB_E2P2_CML228 E2P2 pathway table (computationally predicted pathway/genome database)

Steps:
1. spermine + dioxygen + H2O => N-(3-aminopropyl)-4-aminobutanal + propane-1,3-diamine + hydrogen peroxide (EC 1.5.3.11)
   enzyme: EC 1.5.3.11, encoded by Zm00022ab008320, Zm00022ab420020
2. N-(3-aminopropyl)-4-aminobutanal => 1-(3-aminopropyl)-pyrrolinium + H2O (spontaneous)
3. 1-(3-aminopropyl)-pyrrolinium => H+ + 1,5-diazabicyclononane (spontaneous)
4. spermidine + dioxygen + H2O => propane-1,3-diamine + 4-aminobutanal + hydrogen peroxide (EC 1.5.3.14)
   no enzyme is linked to this step in the database
5. 4-aminobutanal <=> 1-pyrroline + H2O (EC 2.6.1.82; spontaneous)

Genes (2): Zm00022ab008320, Zm00022ab420020

Pathway name: spermine and spermidine degradation II

Identifier: PWY-6440
Synonyms: polyamine degradation II
Pathway class: Spermine and Spermidine Degradation
Linked pathways: propane-1,3-diamine -> β-alanine biosynthesis I
Expected taxonomic range: Viridiplantae
Expected taxonomic range: Viridiplantae
References: PMID 1366693, 15064377, 16406305, 18583528

Summary (from the reference record of this pathway):
General Background Polyamines are widespread in both prokaryotes and eukaryotes, with spermine, spermidine, and putrescine being the most abundant ones. Polyamines play important roles in cell growth and differentiation, in response to abiotic stress such as potassium deficiency, osmotic shock, drought and salt stress, and in plant-pathogen interactions. In plants, polyamines can be degraded via two routes, the so-called terminal catabolic pathway and the back-conversion pathway. In both cases, H2O2 was produced as a by-product. In the terminal catabolic pathway, plant apoplastic polyamine oxidases (PAOs) oxidize spermine and spermidine to 1,3-diaminopropane, H2O2 and the corresponding aminoaldehydes. These compounds cannot be converted directly to other polyamines. Therefore, this route is referred to as the terminal catabolic pathway [PMID 16406305]. In the back-conversion pathway, polyamines are interconverted. The peroxisome-localized PAOs oxidize spermine to spermidine, and then oxidize spermidine to putrescine [PMID 18583528]. Putrescine can be further degraded by putrescine oxidase (see putrescine degradation IV). About This Pathway The terminal catabolic pathway has only been found in monocots. PAOs involved in this route have been characterized in maize, barley, millet, and oat [PMID 1366693]. The association of these PAOs with cell walls suggested they could play specific roles in apoplastic processes such as cell wall maturation and lignification, wound healing, and cell wall reinforcement during pathogen invasion. 1,3-diaminopropane formed from either spermine or spermidine, is a precursor in β-alanine biosynthesis I.
